Lipid metabolism > lipid degradation > fatty acid degradation > alpha-oxidation > alpha dioxygenase
Panicum hallii, MapMan bin assignment (PLAZA 5.0)

Identifier: 5.7.3.4.1
Parent bin: Lipid metabolism > lipid degradation > fatty acid degradation > alpha-oxidation

Genes assigned to this bin (1):
- Pahal.8G049200
